Organism: Paenibacillus swuensis. Proteins placed by automatic annotation (unreviewed entries).

Other members. Genes: SY83_16595 (A0A172TPT1)

Pathway: staphyloxanthin biosynthesis (carotenoid biosynthesis) in Paenibacillus swuensis.
